# Various types of N-glycan biosynthesis - Bombyx mandarina (wild silkworm)
KEGG pathway bman00513
Organism: Bombyx mandarina (wild silkworm) (Eukaryotes > Animals > Insects > Lepidoptera)
Genes are placed on KEGG's reference pathway by orthology. The organism may not use every step.
Class: Metabolism > Glycan biosynthesis and metabolism

Reactions:
(Glc)3 (GlcNAc)2 (Man)9 (PP-Dol)1 + Protein asparagine => Dolichyl diphosphate + (Glc)3 (GlcNAc)2 (Man)9 (Asn)1. Protein asparagine + G00008 <=> Dolichyl diphosphate + G00009 (R05976, EC 2.4.99.18). Catalysed by dolichyl-diphosphooligosaccharide---protein glycosyltransferase subunit 4: 114250421; dolichyl-diphosphooligosaccharide---protein glycosyltransferase: Stt3B (114243949), Stt3A (114249944); dolichyl-diphosphooligosaccharide---protein glycosyltransferase subunit 1 (ribophorin I): 114244049; dolichyl-diphosphooligosaccharide---protein glycosyltransferase subunit 2 (ribophorin II): OstDelta (114244070); dolichyl-diphosphooligosaccharide---protein glycosyltransferase subunit DAD1/OST2: Dad1 (114243783); dolichyl-diphosphooligosaccharide---protein glycosyltransferase subunit DDOST/WBP1: Ost48 (114248940); dolichyl-diphosphooligosaccharide---protein glycosyltransferase subunit MAGT1/TUSC3: Ostgamma (114244079); oligosaccharyltransferase complex subunit OSTC: 114241213; transmembrane protein 258: kud (114239967); dolichyl-diphosphooligosaccharide--protein glycosyltransferase subunit KCP2: 114246667.
(GlcNAc)2 (Man)9 (Asn)1 => (GlcNAc)2 (Man)8 (Asn)1. H2O + G00011 <=> D-Mannose + G10694 (R06722, EC 3.2.1.209). Catalysed by endoplasmic reticulum Man9GlcNAc2 1,2-alpha-mannosidase: alpha-Man-Ib (114244560).
(GlcNAc)2 (Man)8 (Asn)1 => (GlcNAc)2 (Man)5 (Asn)1. G10694 + 3 H2O <=> G00012 + 3 D-Mannose (R12479, EC 3.2.1.113). Catalysed by mannosyl-oligosaccharide alpha-1,2-mannosidase: 114239688, 114239715.
(GlcNAc)2 (Man)5 (Asn)1 => (GlcNAc)3 (Man)5 (Asn)1. UDP-N-acetyl-D-glucosamine + G00012 <=> UDP + G00013 (R05983, EC 2.4.1.101). Catalysed by alpha-1,3-mannosyl-glycoprotein beta-1,2-N-acetylglucosaminyltransferase: gly (114241912).
(GlcNAc)3 (Man)5 (Asn)1 => (GlcNAc)3 (Man)3 (Asn)1. G00013 + 2 H2O <=> G00014 + 2 alpha-D-Mannose (R05984, EC 3.2.1.114). Catalysed by alpha-mannosidase II: alpha-Man-IIa (114250890).
(GlcNAc)3 (Man)3 (Asn)1 => (GlcNAc)4 (Man)3 (Asn)1. UDP-N-acetyl-D-glucosamine + G00014 <=> UDP + G00015 (R05985, EC 2.4.1.143). Catalysed by alpha-1,6-mannosyl-glycoprotein beta-1,2-N-acetylglucosaminyltransferase: Mgat2 (114250460).
(GlcNAc)4 (Man)3 (Asn)1 => Core fucose. GDP-L-fucose + G00015 <=> GDP + Core fucose (R05988, EC 2.4.1.68). Catalysed by glycoprotein 6-alpha-L-fucosyltransferase: FucT6 (114244365).
(GlcNAc)4 (Man)3 (Xyl)1 (Asn)1 => (GlcNAc)4 (LFuc)1 (Man)3 (Xyl)1 (Asn)1. GDP-L-fucose + G00179 <=> GDP + G13056 (R09318, EC 2.4.1.214). Catalysed by glycoprotein 3-alpha-L-fucosyltransferase: FucTA (114243659).
(GlcNAc)3 (Man)3 (Asn)1 => (GlcNAc)3 (LFuc)1 (Man)3 (Asn)1. GDP-L-fucose + G00014 <=> GDP + G10770 (R09319, EC 2.4.1.68). Catalysed by glycoprotein 6-alpha-L-fucosyltransferase: FucT6.
(Gal)1 (GlcNAc)3 (LFuc)1 (Man)3 (Asn)1 => (Gal)1 (GlcNAc)2 (LFuc)1 (Man)3 (Asn)1. G13057 + H2O <=> N-Acetyl-D-glucosamine + G13058 (R09323, EC 3.2.1.52). Catalysed by hexosaminidase: 114244299, 114245795.
(GlcNAc)3 (LFuc)1 (Man)3 (Asn)1 => (GlcNAc)3 (LFuc)2 (Man)3. GDP-L-fucose + G10770 <=> GDP + G05477 (R11318, EC 2.4.1.214). Catalysed by glycoprotein 3-alpha-L-fucosyltransferase: FucTA.
(GlcNAc)3 (LFuc)2 (Man)3 => (GlcNAc)2 (LFuc)2 (Man)3 (Asn)1. G05477 + H2O <=> G10920 + N-Acetyl-D-glucosamine (R11317, EC 3.2.1.52). Catalysed by beta-hexosaminidase Fdl: FDL (114240717), 114240865, 114249813.
UDP-N-acetyl-D-glucosamine + N-Acetyl-D-glucosaminyldiphosphodolichol <=> UDP + N,N'-Chitobiosyldiphosphodolichol (R05970, EC 2.4.1.141). Catalysed by beta-1,4-N-acetylglucosaminyltransferase: 114246987; beta-1,4-N-acetylglucosaminyltransferase: Alg14 (114240728).
GDP-D-mannose + G00003 <=> GDP + G00004 (R05973, EC 2.4.1.132). Catalysed by alpha-1,3/alpha-1,6-mannosyltransferase: Alg2 (114250453).
UDP-N-acetyl-D-glucosamine + G00015 <=> UDP + G00020 (R05987, EC 2.4.1.145). Catalysed by alpha-1,3-mannosylglycoprotein beta-1,4-N-acetylglucosaminyltransferase A/B: 114246158.
G00005 + GDP-D-mannose <=> G10526 + GDP (R06127, EC 2.4.1.131). Catalysed by alpha-1,2-mannosyltransferase: Alg11 (114247037).
G10526 + GDP-D-mannose <=> G00006 + GDP (R06128, EC 2.4.1.131). Catalysed by alpha-1,2-mannosyltransferase: Alg11.
GDP-D-mannose + G00004 <=> GDP + G00005 (R06238, EC 2.4.1.257). Catalysed by alpha-1,3/alpha-1,6-mannosyltransferase: Alg2.
Dolichyl phosphate D-mannose + G00006 <=> Dolichyl phosphate + G10595 (R06258, EC 2.4.1.258). Catalysed by alpha-1,3-mannosyltransferase: Alg3 (114241636).
Dolichyl phosphate D-mannose + G10596 <=> Dolichyl phosphate + G10597 (R06260, EC 2.4.1.260). Catalysed by alpha-1,6-mannosyltransferase: Alg12 (114250897).
Dolichyl phosphate D-mannose + G10597 <=> Dolichyl phosphate + G00007 (R06261, EC 2.4.1.261). Catalysed by alpha-1,2-mannosyltransferase: Alg9 (114250300).

Interactions and regulation (reference wiring, genes placed by orthology):
alpha-Man-Ib is linked to 114239688 [MAN1A_C]/114239715 [MAN1A_C] (relation type not given).
114239688 [MAN1A_C]/114239715 [MAN1A_C] is linked to gly (relation type not given).
gly is linked to alpha-Man-IIa (relation type not given).
alpha-Man-IIa is linked to Mgat2 (relation type not given).
FucTA is linked to GlcNAcase2 group (GlcNAcase2, GlcNAcase3, Hexo1, Hexo2, 114250412 [HEXA_B]) (relation type not given).

Other genes on the map:
GlcNAcase2 (114244959): beta-hexosaminidase subunit beta-like [K12373; EC 3.2.1.52]
GlcNAcase3 (114244972): beta-hexosaminidase subunit beta-like [K12373; EC 3.2.1.52]
Hexo1 (114248748): chitooligosaccharidolytic beta-N-acetylglucosaminidase [K12373; EC 3.2.1.52]
Hexo2 (114249259): chitooligosaccharidolytic beta-N-acetylglucosaminidase [K12373; EC 3.2.1.52]
114250412: beta-hexosaminidase subunit beta-like [K12373; EC 3.2.1.52]

Modules complete in this genome:
N-glycosylation by oligosaccharyltransferase (M00072)
